One subsystem of Path2Models BMID000000140925, a genome-scale metabolic model of Desulfatibacillum alkenivorans (strain AK-01): 43 reactions and 27 genes.
The model assigns no subsystems; reactions are grouped by the KEGG pathway of their KEGG reaction, so a group may be only a fragment of its pathway. Arrows are two-way because the pipeline did not curate directions.

1. Hexadecanoyl-[acyl-carrier protein]:malonyl-CoA C-acyltransferase(decarboxylating, oxoacyl- and enoyl-reducing), EC 1.3.1.9, 2.3.1.86
   H(+) + NADH(2-) + trans-Hexadec-2-enoyl-[acp] <=> NAD(+) + palmitoyl-[acyl-carrier protein]  (intracellular)
   Genes: Dalk_3851 or Dalk_5025
   KEGG R04969

2. R07762, EC 2.3.1.179, 2.3.1.199, 2.3.1.41
   CO(2) + 3-Oxostearoyl-[acp] + holo-[acyl-carrier protein] <=> carboxyacetyl-[acyl-carrier protein] + palmitoyl-[acyl-carrier protein]  (intracellular)
   Genes: Dalk_3309
   KEGG R07762

3. Hexadecanoyl-[acyl-carrier protein:malonyl-CoA C-acyltransferase(decarboxylating, oxoacyl- and enoyl-reducing and thioester-hydrolysing), EC 1.3.1.10, 2.3.1.85
   H(+) + trans-Hexadec-2-enoyl-[acp] + NADPH <=> NADP(+) + palmitoyl-[acyl-carrier protein]  (intracellular)
   Genes: Dalk_3851 or Dalk_5025
   KEGG R04970

4. R07763, EC 1.1.1.100
   H(+) + 3-Oxostearoyl-[acp] + NADPH <=> 3-Hydroxyoctadecanoyl-[acp] + NADP(+)  (intracellular)
   Genes: Dalk_3307 or Dalk_3912 or Dalk_4854
   KEGG R07763

5. R07764, EC 4.2.1.134
   H2O + (2E)-Octadecenoyl-[acp] <=> 3-Hydroxyoctadecanoyl-[acp]  (intracellular)
   Genes: Dalk_1751 or Dalk_1790
   KEGG R07764

6. (3R)-3-Hydroxypalmitoyl-[acyl-carrier-protein]:NADP+ oxidoreductase, EC 1.1.1.100, 2.3.1.85, 2.3.1.86
   H(+) + 3-oxopalmitoyl-[acyl-carrier protein] + NADPH <=> (3R)-3-Hydroxypalmitoyl-[acyl-carrier protein] + NADP(+)  (intracellular)
   Genes: Dalk_3307 or Dalk_3912 or Dalk_4854
   KEGG R04543

7. (3R)-3-Hydroxypalmitoyl-[acyl-carrier-protein] hydro-lyase, EC 2.3.1.85, 2.3.1.86, 4.2.1.59, 4.2.1.61
   H2O + trans-Hexadec-2-enoyl-[acp] <=> (3R)-3-Hydroxypalmitoyl-[acyl-carrier protein]  (intracellular)
   Genes: Dalk_1751 or Dalk_1790
   KEGG R04544

8. (3R)-3-Hydroxytetradecanoyl-[acyl-carrier-protein]:NADP+ oxidoreductase, EC 1.1.1.100, 2.3.1.85, 2.3.1.86
   H(+) + 3-Oxotetradecanoyl-[acp] + NADPH <=> (3R)-3-Hydroxytetradecanoyl-[acyl-carrier protein] + NADP(+)  (intracellular)
   Genes: Dalk_3307 or Dalk_3912 or Dalk_4854
   KEGG R04566

9. (3R)-3-Hydroxypalmitoyl-[acyl-carrier-protein] hydro-lyase, EC 2.3.1.85, 2.3.1.86, 4.2.1.59, 4.2.1.61
   H2O + trans-Tetradec-2-enoyl-[acp] <=> (3R)-3-Hydroxytetradecanoyl-[acyl-carrier protein]  (intracellular)
   Genes: Dalk_1751 or Dalk_1790
   KEGG R04568

10. (3R)-3-Hydroxydodecanoyl-[acyl-carrier-protein]:NADP+ oxidoreductase, EC 1.1.1.100, 2.3.1.85, 2.3.1.86
   H(+) + 3-Oxododecanoyl-[acp] + NADPH <=> (R)-3-Hydroxydodecanoyl-[acp] + NADP(+)  (intracellular)
   Genes: Dalk_3307 or Dalk_3912 or Dalk_4854
   KEGG R04964

11. (3R)-3-Hydroxybutanoyl-[acyl-carrier-protein] hydro-lyase, EC 2.3.1.85, 2.3.1.86, 4.2.1.58, 4.2.1.59, 4.2.1.60, 4.2.1.61
   H2O + trans-Dodec-2-enoyl-[acp] <=> (R)-3-Hydroxydodecanoyl-[acp]  (intracellular)
   Genes: Dalk_1751 or Dalk_1790
   KEGG R04965

12. (3R)-3-Hydroxydecanoyl-[acyl-carrier-protein]:NADP+ oxidoreductase, EC 1.1.1.100, 2.3.1.85, 2.3.1.86
   H(+) + 3-Oxodecanoyl-[acp] + NADPH <=> (3R)-3-Hydroxydecanoyl-[acyl-carrier protein] + NADP(+)  (intracellular)
   Genes: Dalk_3307 or Dalk_3912 or Dalk_4854
   KEGG R04534

13. (3R)-3-Hydroxybutanoyl-[acyl-carrier-protein] hydro-lyase, EC 2.3.1.85, 2.3.1.86, 4.2.1.58, 4.2.1.59, 4.2.1.60, 4.2.1.61
   H2O + trans-Dec-2-enoyl-[acp] <=> (3R)-3-Hydroxydecanoyl-[acyl-carrier protein]  (intracellular)
   Genes: Dalk_1751 or Dalk_1790
   KEGG R04535

14. (3R)-3-Hydroxyoctanoyl-[acyl-carrier-protein]:NADP+ oxidoreductase, EC 1.1.1.100, 2.3.1.85, 2.3.1.86
   H(+) + 3-Oxooctanoyl-[acp] + NADPH <=> (3R)-3-Hydroxyoctanoyl-[acyl-carrier protein] + NADP(+)  (intracellular)
   Genes: Dalk_3307 or Dalk_3912 or Dalk_4854
   KEGG R04536

15. (3R)-3-Hydroxybutanoyl-[acyl-carrier-protein] hydro-lyase, EC 2.3.1.85, 2.3.1.86, 4.2.1.58, 4.2.1.59, 4.2.1.61
   H2O + trans-Oct-2-enoyl-[acp] <=> (3R)-3-Hydroxyoctanoyl-[acyl-carrier protein]  (intracellular)
   Genes: Dalk_1751 or Dalk_1790
   KEGG R04537

16. (3R)-3-Hydroxyhexanoyl-[acyl-carrier-protein]:NADP+ oxidoreductase, EC 1.1.1.100, 2.3.1.85, 2.3.1.86
   H(+) + 3-Oxohexanoyl-[acp] + NADPH <=> (R)-3-Hydroxyhexanoyl-[acp] + NADP(+)  (intracellular)
   Genes: Dalk_3307 or Dalk_3912 or Dalk_4854
   KEGG R04953

17. (3R)-3-Hydroxybutanoyl-[acyl-carrier-protein] hydro-lyase, EC 2.3.1.85, 2.3.1.86, 4.2.1.58, 4.2.1.59
   H2O + trans-Hex-2-enoyl-[acp] <=> (R)-3-Hydroxyhexanoyl-[acp]  (intracellular)
   Genes: Dalk_1751 or Dalk_1790
   KEGG R04954

18. (3R)-3-Hydroxybutanoyl-[acyl-carrier protein]:NADP+ oxidoreductase, EC 1.1.1.100, 2.3.1.85, 2.3.1.86
   H(+) + acetoacetyl-[acyl-carrier protein] + NADPH <=> NADP(+) + (3R)-3-Hydroxybutanoyl-[acyl-carrier protein]  (intracellular)
   Genes: Dalk_3307 or Dalk_3912 or Dalk_4854
   KEGG R04533

19. (3R)-3-Hydroxybutanoyl-[acyl-carrier-protein] hydro-lyase, EC 4.2.1.58, 4.2.1.59
   H2O + But-2-enoyl-[acyl-carrier protein] <=> (3R)-3-Hydroxybutanoyl-[acyl-carrier protein]  (intracellular)
   Genes: Dalk_1751 or Dalk_1790
   KEGG R04428

20. Tetradecanoyl-[acyl-carrier protein]:malonyl-CoA C-acyltransferase(decarboxylating, oxoacyl- and enoyl-reducing and thioester-hydrolysing), EC 1.3.1.10, 2.3.1.85
   H(+) + trans-Tetradec-2-enoyl-[acp] + NADPH <=> NADP(+) + myristoyl-[acyl-carrier protein]  (intracellular)
   Genes: Dalk_3851 or Dalk_5025
   KEGG R04967

21. Tetradecanoyl-[acyl-carrier protein]:malonyl-CoA C-acyltransferase(decarboxylating, oxoacyl- and enoyl-reducing), EC 1.3.1.9, 2.3.1.86
   H(+) + NADH(2-) + trans-Tetradec-2-enoyl-[acp] <=> myristoyl-[acyl-carrier protein] + NAD(+)  (intracellular)
   Genes: Dalk_3851 or Dalk_5025
   KEGG R04966

22. Tetradecanoyl-[acyl-carrier protein]:malonyl-[acyl-carrier-protein] C-acyltransferase (decarboxylating), EC 2.3.1.179, 2.3.1.180, 2.3.1.41, 2.3.1.85, 2.3.1.86
   CO(2) + 3-oxopalmitoyl-[acyl-carrier protein] + holo-[acyl-carrier protein] <=> carboxyacetyl-[acyl-carrier protein] + myristoyl-[acyl-carrier protein]  (intracellular)
   Genes: Dalk_3309
   KEGG R04968

23. Acyl-[acyl-carrier-protein]:malonyl-[acyl-carrier-protein] C-acyltransferase (decarboxylating), EC 2.3.1.179, 2.3.1.180, 2.3.1.41, 2.3.1.85, 2.3.1.86
   acetyl-[acyl-carrier protein] + carboxyacetyl-[acyl-carrier protein] <=> acetoacetyl-[acyl-carrier protein] + CO(2) + holo-[acyl-carrier protein]  (intracellular)
   Genes: Dalk_0568 or Dalk_0846 or Dalk_1752 or Dalk_2721 or Dalk_3309
   KEGG R04355

24. acetyl-CoA:[acyl-carrier-protein] S-acetyltransferase, EC 2.3.1.179, 2.3.1.180, 2.3.1.38, 2.3.1.41, 2.3.1.85, 2.3.1.86
   CoA + acetyl-[acyl-carrier protein] <=> acetyl-CoA(4-) + holo-[acyl-carrier protein]  (intracellular)
   Genes: Dalk_0568 or Dalk_0846 or Dalk_1752 or Dalk_2721
   KEGG R01624

25. dodecanoyl-[acyl-carrier-protein]:malonyl-[acyl-carrier-protein] C-acyltransferase (decarboxylating), EC 2.3.1.179, 2.3.1.180, 2.3.1.41, 2.3.1.85, 2.3.1.86
   CO(2) + 3-Oxotetradecanoyl-[acp] + holo-[acyl-carrier protein] <=> carboxyacetyl-[acyl-carrier protein] + a dodecanoyl-[acp]  (intracellular)
   Genes: Dalk_3309
   KEGG R04726

26. Dodecanoyl-[acyl-carrier protein]:malonyl-CoA C-acyltransferase(decarboxylating, oxoacyl- and enoyl-reducing), EC 1.3.1.9, 2.3.1.86
   H(+) + NADH(2-) + trans-Dodec-2-enoyl-[acp] <=> a dodecanoyl-[acp] + NAD(+)  (intracellular)
   Genes: Dalk_3851 or Dalk_5025
   KEGG R04724

27. Dodecanoyl-[acyl-carrier protein]: malonyl-CoA C-acyltransferase(decarboxylating, oxoacyl- and enoyl-reducing and thioester-hydrolysing), EC 1.3.1.10, 2.3.1.85
   H(+) + trans-Dodec-2-enoyl-[acp] + NADPH <=> NADP(+) + a dodecanoyl-[acp]  (intracellular)
   Genes: Dalk_3851 or Dalk_5025
   KEGG R04725

28. Decanoyl-[acyl-carrier protein]:malonyl-CoA C-acyltransferase(decarboxylating, oxoacyl- and enoyl-reducing and thioester-hydrolysing), EC 1.3.1.10, 2.3.1.85
   H(+) + trans-Dec-2-enoyl-[acp] + NADPH <=> decanoyl-[acyl-carrier protein] + NADP(+)  (intracellular)
   Genes: Dalk_3851 or Dalk_5025
   KEGG R04962

29. Decanoyl-[acyl-carrier protein]:malonyl-CoA C-acyltransferase(decarboxylating, oxoacyl- and enoyl-reducing), EC 1.3.1.9, 2.3.1.86
   H(+) + NADH(2-) + trans-Dec-2-enoyl-[acp] <=> decanoyl-[acyl-carrier protein] + NAD(+)  (intracellular)
   Genes: Dalk_3851 or Dalk_5025
   KEGG R04961

30. Decanoyl-[acyl-carrier protein]:malonyl-[acyl-carrier-protein] C-acyltransferase (decarboxylating), EC 2.3.1.179, 2.3.1.180, 2.3.1.41, 2.3.1.85, 2.3.1.86
   CO(2) + 3-Oxododecanoyl-[acp] + holo-[acyl-carrier protein] <=> decanoyl-[acyl-carrier protein] + carboxyacetyl-[acyl-carrier protein]  (intracellular)
   Genes: Dalk_3309
   KEGG R04963

31. Octanoyl-[acyl-carrier protein]:malonyl-[acyl-carrier-protein] C-acyltransferase (decarboxylating), EC 2.3.1.179, 2.3.1.180, 2.3.1.41, 2.3.1.85, 2.3.1.86
   CO(2) + 3-Oxodecanoyl-[acp] + holo-[acyl-carrier protein] <=> carboxyacetyl-[acyl-carrier protein] + octanoyl-[acyl-carrier protein]  (intracellular)
   Genes: Dalk_3309
   KEGG R04960

32. hexanoyl-[acyl-carrier protein]:malonyl-[acyl-carrier-protein] C-acyltransferase (decarboxylating), EC 2.3.1.179, 2.3.1.180, 2.3.1.41, 2.3.1.85, 2.3.1.86
   CO(2) + 3-Oxooctanoyl-[acp] + holo-[acyl-carrier protein] <=> carboxyacetyl-[acyl-carrier protein] + Hexanoyl-[acp]  (intracellular)
   Genes: Dalk_3309
   KEGG R04957

33. Hexanoyl-[acyl-carrier protein]:malonyl-CoA C-acyltransferase(decarboxylating, oxoacyl- and enoyl-reducing), EC 1.3.1.9, 2.3.1.86
   H(+) + NADH(2-) + trans-Hex-2-enoyl-[acp] <=> Hexanoyl-[acp] + NAD(+)  (intracellular)
   Genes: Dalk_3851 or Dalk_5025
   KEGG R04955

34. Hexanoyl-[acyl-carrier protein]:oxoacyl- and enoyl-reducing and thioester-hydrolysing), EC 1.3.1.10, 2.3.1.85
   H(+) + trans-Hex-2-enoyl-[acp] + NADPH <=> Hexanoyl-[acp] + NADP(+)  (intracellular)
   Genes: Dalk_3851 or Dalk_5025
   KEGG R04956

35. Octanoyl-[acyl-carrier protein]:malonyl-CoA C-acyltransferase(decarboxylating, oxoacyl- and enoyl-reducing and thioester-hydrolysing), EC 1.3.1.10, 2.3.1.85
   H(+) + trans-Oct-2-enoyl-[acp] + NADPH <=> NADP(+) + octanoyl-[acyl-carrier protein]  (intracellular)
   Genes: Dalk_3851 or Dalk_5025
   KEGG R04959

36. Butyryl-[acyl-carrier protein]:malonyl-CoA C-acyltransferase(decarboxylating, oxoacyl- and enoyl-reducing and thioester-hydrolysing), EC 1.3.1.10
   H(+) + But-2-enoyl-[acyl-carrier protein] + NADPH <=> Butyryl-[acp] + NADP(+)  (intracellular)
   Genes: Dalk_3851 or Dalk_5025
   KEGG R04430

37. Butyryl-[acyl-carrier protein]:malonyl-CoA C-acyltransferase(decarboxylating, oxoacyl- and enoyl-reducing), EC 1.3.1.9, 2.3.1.86
   H(+) + NADH(2-) + But-2-enoyl-[acyl-carrier protein] <=> Butyryl-[acp] + NAD(+)  (intracellular)
   Genes: Dalk_3851 or Dalk_5025
   KEGG R04429

38. butyryl-[acyl-carrier protein]:malonyl-[acyl-carrier-protein] C-acyltransferase (decarboxylating), EC 2.3.1.179, 2.3.1.180, 2.3.1.41, 2.3.1.85, 2.3.1.86
   CO(2) + 3-Oxohexanoyl-[acp] + holo-[acyl-carrier protein] <=> carboxyacetyl-[acyl-carrier protein] + Butyryl-[acp]  (intracellular)
   Genes: Dalk_3309
   KEGG R04952

39. Malonyl-CoA:[acyl-carrier-protein] S-malonyltransferase, EC 2.3.1.0, 2.3.1.39, 2.3.1.85, 2.3.1.86
   CoA + carboxyacetyl-[acyl-carrier protein] <=> malonyl-CoA(5-) + holo-[acyl-carrier protein]  (intracellular)
   Genes: Dalk_1754 or Dalk_3440
   KEGG R01626

40. Acetyl-CoA:carbon-dioxide ligase (ADP-forming), EC 6.4.1.2
   H(+) + malonyl-CoA(5-) + ADP + phosphate <=> acetyl-CoA(4-) + ATP + bicarbonate  (intracellular)
   Genes: Dalk_2549 or Dalk_2550 or Dalk_2659
   KEGG R00742

41. Octanoyl-[acyl-carrier protein]:malonyl-CoA C-acyltransferase(decarboxylating, oxoacyl- and enoyl-reducing), EC 1.3.1.9, 2.3.1.86
   H(+) + NADH(2-) + trans-Oct-2-enoyl-[acp] <=> NAD(+) + octanoyl-[acyl-carrier protein]  (intracellular)
   Genes: Dalk_3851 or Dalk_5025
   KEGG R04958

42. R07765, EC 1.3.1.93
   H(+) + NADH(2-) + (2E)-Octadecenoyl-[acp] <=> Octadecanoyl-[acyl-carrier protein] + NAD(+)  (intracellular)
   Genes: Dalk_3851 or Dalk_5025
   KEGG R07765

43. Palmitate:CoA ligase (AMP-forming), EC 6.2.1.12, 6.2.1.3
   diphosphate(3-) + AMP + palmitoyl-CoA <=> palmitate + CoA + ATP  (intracellular)
   Genes: Dalk_0066 or Dalk_0853 or Dalk_0939 or Dalk_1587 or Dalk_3333 or Dalk_3803 or Dalk_3886 or Dalk_4640 or MetaCyc_GHP2_3774_MONOMER or MetaCyc_GHP2_4575_MONOMER
   KEGG R01280

Subsystem: Fatty acid biosynthesis